Pathway: Pentose phosphate pathway - Streptomyces gardneri
KEGG pathway sgx00030
Organism: Streptomyces gardneri (Prokaryotes > Bacteria > Actinomycetota > Streptomyces)
Genes are placed on KEGG's reference pathway by orthology. The organism may not use every step.
Class: Metabolism > Carbohydrate metabolism

The pentose phosphate pathway is a process of glucose turnover that produces NADPH as reducing equivalents and pentoses as essential parts of nucleotides. There are two different phases in the pathway. One is irreversible oxidative phase in which glucose-6P is converted to ribulose-5P by oxidative decarboxylation, and NADPH is generated. The other is reversible non-oxidative phase in which phosphorylated sugars are interconverted to generate xylulose-5P, ribulose-5P, and ribose-5P. Phosphoribosyl pyrophosphate (PRPP) formed from ribose-5P is an activated compound used in the biosynthesis of histidine and purine/pyrimidine nucleotides. This pathway map also shows the Entner-Doudoroff pathway where 6-P-gluconate is dehydrated and then cleaved into pyruvate and glyceraldehyde-3P.

Pentose phosphate pathway (Pentose phosphate cycle) (module M00004, complete in this genome):
Step 1: beta-D-Glucose 6-phosphate => D-Glucono-1,5-lactone 6-phosphate. beta-D-Glucose 6-phosphate + NADP+ <=> D-Glucono-1,5-lactone 6-phosphate + NADPH + H+ (R02736, EC 1.1.1.363, 1.1.1.49). Catalysed by glucose-6-phosphate 1-dehydrogenase: zwf (H4W23_40020), H4W23_09755. Alternatively: beta-D-Glucose 6-phosphate + NAD+ <=> D-Glucono-1,5-lactone 6-phosphate + NADH + H+ (R10907, EC 1.1.1.363). Catalysed by glucose-6-phosphate 1-dehydrogenase: zwf, H4W23_09755.
Step 2: D-Glucono-1,5-lactone 6-phosphate => 6-Phospho-D-gluconate. D-Glucono-1,5-lactone 6-phosphate + H2O <=> 6-Phospho-D-gluconate (R02035, EC 3.1.1.31). Catalysed by 6-phosphogluconolactonase: pgl (H4W23_09765).
Step 3: 6-Phospho-D-gluconate => D-Ribulose 5-phosphate. 6-Phospho-D-gluconate + NADP+ <=> D-Ribulose 5-phosphate + CO2 + NADPH + H+ (R01528, EC 1.1.1.44). Catalysed by 6-phosphogluconate dehydrogenase: gnd (H4W23_20325). Alternatively: 6-Phospho-D-gluconate + NAD+ <=> D-Ribulose 5-phosphate + CO2 + NADH + H+ (R10221, EC 1.1.1.343). Catalysed by 6-phosphogluconate dehydrogenase: gnd.
Step 4: D-Ribulose 5-phosphate <=> D-Xylulose 5-phosphate (R01529, EC 5.1.3.1). Catalysed by ribulose-phosphate 3-epimerase: rpe (H4W23_07225).
Step 5: From the product of step 3: D-Ribulose 5-phosphate <=> D-Ribose 5-phosphate. D-Ribose 5-phosphate <=> D-Ribulose 5-phosphate (R01056, EC 5.3.1.6). Catalysed by ribose 5-phosphate isomerase B: H4W23_14205.
Step 6: D-Ribose 5-phosphate + D-Xylulose 5-phosphate <=> Sedoheptulose 7-phosphate + D-Glyceraldehyde 3-phosphate. Sedoheptulose 7-phosphate + D-Glyceraldehyde 3-phosphate <=> D-Ribose 5-phosphate + D-Xylulose 5-phosphate (R01641, EC 2.2.1.1). Catalysed by transketolase: H4W23_09745.
Step 7: Sedoheptulose 7-phosphate + D-Glyceraldehyde 3-phosphate <=> D-Erythrose 4-phosphate + D-Fructose 6-phosphate (R08575, EC 2.2.1.2). Catalysed by transaldolase: tal (H4W23_09750).
Step 8: D-Erythrose 4-phosphate + D-Xylulose 5-phosphate <=> D-Fructose 6-phosphate + D-Glyceraldehyde 3-phosphate. D-Fructose 6-phosphate + D-Glyceraldehyde 3-phosphate <=> D-Erythrose 4-phosphate + D-Xylulose 5-phosphate (R01067, EC 2.2.1.1). Catalysed by transketolase: H4W23_09745.
Step 9: D-Fructose 6-phosphate <=> alpha-D-Glucose 6-phosphate. alpha-D-Glucose 6-phosphate <=> D-Fructose 6-phosphate (R13199, EC 5.3.1.9). Catalysed by glucose-6-phosphate isomerase: pgi (H4W23_09780).
Step 10: alpha-D-Glucose 6-phosphate <=> beta-D-Glucose 6-phosphate (R02739, EC 5.3.1.9). Catalysed by glucose-6-phosphate isomerase: pgi.

Formaldehyde assimilation, ribulose monophosphate pathway (module M00345, partly present):
Step 1: D-Ribulose 5-phosphate + Formaldehyde <=> D-arabino-Hex-3-ulose 6-phosphate. Reaction R05338. No gene is listed for this step.
Step 2: D-arabino-Hex-3-ulose 6-phosphate <=> D-Fructose 6-phosphate. Reaction R05339. No gene is listed for this step.
Step 3: D-Fructose 6-phosphate => D-Fructose 1,6-bisphosphate. ATP + D-Fructose 6-phosphate <=> ADP + D-Fructose 1,6-bisphosphate (R00756, EC 2.7.1.11). Catalysed by ATP-dependent phosphofructokinase / diphosphate-dependent phosphofructokinase: H4W23_06000, H4W23_27725.
Step 4: D-Fructose 1,6-bisphosphate <=> D-Glyceraldehyde 3-phosphate. D-Fructose 1,6-bisphosphate <=> Glycerone phosphate + D-Glyceraldehyde 3-phosphate (R01068, EC 4.1.2.13). Catalysed by fructose-bisphosphate aldolase, class II: H4W23_32900, H4W23_33190, H4W23_38115, fbaA (H4W23_19165).

Further reactions:
- 2-Dehydro-3-deoxy-6-phospho-D-gluconate <=> D-Glyceraldehyde 3-phosphate + Pyruvate (R05605, EC 4.1.2.14). Catalysed by 2-dehydro-3-deoxyphosphogluconate aldolase / (4S)-4-hydroxy-2-oxoglutarate aldolase: H4W23_34350, H4W23_01600, eda (H4W23_11800).
- D-Ribose 5-phosphate <=> 5-Phospho-alpha-D-ribose 1-diphosphate. ATP + D-Ribose 5-phosphate <=> AMP + 5-Phospho-alpha-D-ribose 1-diphosphate (R01049, EC 2.7.6.1). Catalysed by ribose-phosphate pyrophosphokinase: H4W23_16640.
- 2-Dehydro-3-deoxy-D-gluconate => 2-Dehydro-3-deoxy-6-phospho-D-gluconate. ATP + 2-Dehydro-3-deoxy-D-gluconate <=> ADP + 2-Dehydro-3-deoxy-6-phospho-D-gluconate (R01541, EC 2.7.1.45). Catalysed by 2-dehydro-3-deoxygluconokinase: H4W23_34345, H4W23_01595, H4W23_25875.
- D-Fructose 6-phosphate <=> D-Fructose 1,6-bisphosphate. Diphosphate + D-Fructose 6-phosphate <=> Orthophosphate + D-Fructose 1,6-bisphosphate (R00764, EC 2.7.1.90). Catalysed by ATP-dependent phosphofructokinase / diphosphate-dependent phosphofructokinase: H4W23_06000, H4W23_27725.
- D-Fructose 1,6-bisphosphate => D-Fructose 6-phosphate. D-Fructose 1,6-bisphosphate + H2O <=> D-Fructose 6-phosphate + Orthophosphate (R00762, EC 3.1.3.11). Catalysed by fructose-1,6-bisphosphatase II: glpX (H4W23_26110).
- alpha-D-Glucose 6-phosphate <=> beta-D-Fructose 6-phosphate (R02740, EC 5.3.1.9). Catalysed by glucose-6-phosphate isomerase: pgi.
- D-Gluconic acid => 6-Phospho-D-gluconate. ATP + D-Gluconic acid <=> ADP + 6-Phospho-D-gluconate (R01737, EC 2.7.1.12). Catalysed by gluconokinase: H4W23_08320.
- D-Glucono-1,5-lactone => D-Gluconic acid. D-Glucono-1,5-lactone + H2O <=> D-Gluconic acid (R01519, EC 3.1.1.17). Catalysed by gluconolactonase: H4W23_06485.
- D-Ribose <=> D-Ribose 5-phosphate. ATP + D-Ribose <=> ADP + D-Ribose 5-phosphate (R01051, EC 2.7.1.15). Catalysed by ribokinase: rbsK (H4W23_10260).
- beta-D-Glucose <=> D-Glucono-1,5-lactone. beta-D-Glucose + NAD+ <=> D-Glucono-1,5-lactone + NADH + H+ (R01520, EC 1.1.1.47). Catalysed by glucose 1-dehydrogenase: H4W23_36630.
- beta-D-Glucose <=> D-Glucono-1,5-lactone. beta-D-Glucose + NADP+ <=> D-Glucono-1,5-lactone + NADPH + H+ (R01521, EC 1.1.1.47). Catalysed by glucose 1-dehydrogenase: H4W23_36630.
- 2-Deoxy-D-ribose 5-phosphate <=> D-Glyceraldehyde 3-phosphate. 2-Deoxy-D-ribose 5-phosphate <=> D-Glyceraldehyde 3-phosphate + Acetaldehyde (R01066, EC 4.1.2.4). Catalysed by deoxyribose-phosphate aldolase: deoC (H4W23_25235).
- Deoxyribose <=> 2-Deoxy-D-ribose 5-phosphate. 2-Deoxy-D-ribose 5-phosphate + ADP <=> Deoxyribose + ATP (R02750, EC 2.7.1.15). Catalysed by ribokinase: rbsK.

Modules complete in this genome:
- Pentose phosphate pathway (Pentose phosphate cycle) (M00004)
- PRPP biosynthesis, ribose-5P => PRPP (M00005)
- Pentose phosphate pathway, oxidative phase, glucose-6P => ribulose-5P (M00006)
- Pentose phosphate pathway, non-oxidative phase, fructose-6P => ribose-5P (M00007)
